BnaA09g10730D targets
Brassica napus, PlantRegMap

Method: promoter motif matches that lie in conserved elements or pass the FunTFBS conservation filter

Targets with a functional binding site (FunTFBS) (72):
BnaA01g03810D, BnaA01g04750D, BnaA01g11400D, BnaA01g12140D, BnaA01g17670D, BnaA02g13950D, BnaA03g02390D, BnaA03g02660D, BnaA03g26600D, BnaA03g45300D, BnaA05g25920D, BnaA06g24910D, BnaA06g32820D, BnaA06g36180D, BnaA07g03860D, BnaA07g19650D, BnaA07g19660D, BnaA07g24590D, BnaA07g31210D, BnaA08g06650D, BnaA08g23840D, BnaA09g01920D, BnaA09g12660D, BnaA09g28570D, BnaA09g34020D,
BnaA09g42180D, BnaA09g43030D, BnaA10g23150D, BNAA10G23470D, BnaAnng02760D, BnaAnng06220D, BnaAnng20260D, BnaAnng39350D, BnaC01g05170D, BnaC01g06280D, BnaC01g12860D, BnaC01g13830D, BnaC01g23150D, BnaC02g01250D, BnaC02g12500D, BnaC02g22610D, BnaC02g27570D, BnaC02g39200D, BNAC02G44430D, BnaC03g23010D, BnaC03g23020D, BnaC03g31480D, BnaC03g74290D, BnaC04g43990D, BnaC04g44000D,
BnaC05g02650D, BnaC05g20650D, BnaC05g39600D, BnaC06g01880D, BnaC06g02260D, BnaC06g11040D, BnaC06g25810D, BnaC06g34900D, BnaC06g39480D, BnaC07g18860D, BnaC07g32450D, BnaC07g37280D, BnaC08g01420D, BNAC08G34610D, BnaC08g38000D, BnaC09g01360D, BnaC09g38850D, BnaC09g42470D, BNAC09G47710D, BnaCnng17500D, BnaCnng38090D, BnaCnng60220D
